Pathway: Proteasome - Ferroglobus placidus
KEGG pathway fpl03050
Organism: Ferroglobus placidus (Prokaryotes > Archaea > Methanobacteriota > Ferroglobus)
The steps and any description are KEGG's general ones. This genome's genes are matched to them by orthology.
Class: Genetic Information Processing > Folding, sorting and degradation

The proteasome is a protein-destroying apparatus involved in many essential cellular functions, such as regulation of cell cycle, cell differentiation, signal transduction pathways, antigen processing for appropriate immune responses, stress signaling, inflammatory responses, and apoptosis. It is capable of degrading a variety of cellular proteins in a rapid and timely fashion and most substrate proteins are modified by ubiquitin before their degradation by the proteasome. The proteasome is a large protein complex consisting of a proteolytic core called the 20S particle and ancillary factors that regulate its activity in various ways. The most common form is the 26S proteasome containing one 20S core particle and two 19S regulatory particles that enable the proteasome to degrade ubiquitinated proteins by an ATP-dependent mechanism. Another form is the immunoproteasome containing two 11S regulatory particles, PA28 alpha and PA28 beta, which are induced by interferon gamma under the conditions of intensified immune response. Other regulatory particles include PA28 gamma and PA200. Although PA28 gamma also belongs to a family of activators of the 20S proteasome, it is localized within the nucleus and forms a homoheptamer. PA28 gamma has been implicated in the regulation of cell cycle progression and apoptosis. PA200 has been identified as a large nuclear protein that stimulates proteasomal hydrolysis of peptides.

Genes:
  Ferp_0610: 26S proteasome subunit P45 family [K03420]
  Ferp_0299: proteasome endopeptidase complex, alpha subunit [K03432; EC 3.4.25.1]
  Ferp_0913: proteasome endopeptidase complex, beta subunit [K03433; EC 3.4.25.1]
